One subsystem of KBase model GCF_000013165.1, a genome-scale metabolic model of Ehrlichia sennetsu str. Miyayama: 9 reactions and 1 gene.
The model file names no subsystems; reactions are grouped by the subsystem or pathway that their identifiers have in BiGG, VMH, KEGG or MetaCyc, so a group may be only a fragment of its pathway.

1. 1-(5-phospho-D-ribosyl)-ATP:diphosphate phospho-alpha-D-ribosyl-transferase, EC 2.4.2.17
   ATP + PRPP → PPi + H+ + Phosphoribosyl-ATP  (cytosol)
   KEGG R01071

2. Phosphoribosyl-ATP pyrophosphohydrolase, EC 3.6.1.31
   H2O + Phosphoribosyl-ATP → PPi + 2 H+ + Phosphoribosyl-AMP  (cytosol)
   KEGG R04035

3. 1-(5-phospho-D-ribosyl)-AMP 1,6-hydrolase, EC 3.5.4.19
   H2O + Phosphoribosyl-AMP → phosphoribosylformiminoaicar-phosphate  (cytosol)
   KEGG R04037

4. N-(5'-Phospho-D-ribosylformimino)-5-amino-1- (5''-phospho-D-ribosyl)-4-imidazolecarboxamide ketol-isomerase, EC 5.3.1.16
   H+ + phosphoribosylformiminoaicar-phosphate → phosphoribulosylformimino-AICAR-phosphate  (cytosol)
   KEGG R04640

5. Imidazole-glycerol-3-phosphate synthase, EC 2.4.2.-, 4.1.3.-, 4.3.2.10
   L-Glutamine + phosphoribulosylformimino-AICAR-phosphate → L-Glutamate + 2 H+ + D-erythro-imidazol-glycerol-phosphate + AICAR  (cytosol)
   KEGG R04558

6. 5-Amino-2-oxopentanoate:2-oxoglutarate aminotransferase, EC 2.6.1.9
   L-Glutamate + imidazole acetol-phosphate → 2-Oxoglutarate + L-histidinol-phosphate  (cytosol)
   KEGG R03243

7. L-Histidinol-phosphate phosphohydrolase, EC 3.1.3.15
   H2O + L-histidinol-phosphate → Phosphate + L-Histidinol  (cytosol)
   Genes: NSE_RS03250
   KEGG R03013

8. L-Histidinol:NAD+ oxidoreductase, EC 1.1.1.23
   H2O + 2 NAD + L-Histidinol → 2 NADH + 3 H+ + L-Histidine  (cytosol)
   KEGG R01158

9. D-erythro-1-(Imidazol-4-yl)glycerol 3-phosphate hydro-lyase, EC 4.2.1.19
   D-erythro-imidazol-glycerol-phosphate → H2O + imidazole acetol-phosphate  (cytosol)
   KEGG R03457

Subsystem: Histidine metabolism